Organism: Populus trichocarpa
Source: PlantGSEA

Genes (1):
- Potri.009G016400

Gene list: KEGG_PHOTOSYSTEM_II_PSBZ_PROTEIN
photosystem II PsbZ protein
